Menaquinone biosynthesis in Volucribacter psittacicida

Class: Quinol/quinone metabolism. Proteins placed by automatic annotation (unreviewed entries).

Sub-pathway: menaquinol from 1,4-dihydroxy-2-naphthoate
Step 1 of 2: 1,4-dihydroxy-2-naphthoate polyprenyltransferase (EC 2.5.1.74). Genes: menA (EV694_1512, A0A4R1FVW4)
  an all-trans-polyprenyl diphosphate + 1,4-dihydroxy-2-naphthoate + H(+) = a 2-demethylmenaquinol + CO2 + diphosphate [RHEA:26478]
Step 2 of 2: demethylmenaquinone methyltransferase (EC 2.1.1.163); 2-methoxy-6-polyprenyl-1,4-benzoquinol methylase (EC 2.1.1.201). Genes: ubiE (EV694_0036, A0A4R1G4V7)
  a 2-demethylmenaquinol + S-adenosyl-L-methionine = a menaquinol + S-adenosyl-L-homocysteine + H(+) [RHEA:42640]
  a 2-methoxy-6-(all-trans-polyprenyl)benzene-1,4-diol + S-adenosyl-L-methionine = a 5-methoxy-2-methyl-3-(all-trans-polyprenyl)benzene-1,4-diol + S-adenosyl-L-homocysteine + H(+) [RHEA:28286]

Not placed at a step:
Member: o-succinylbenzoate synthase (EC 4.2.1.113). Genes: menC (EV694_0679, A0A4R1FU83)
  (1R,6R)-6-hydroxy-2-succinyl-cyclohexa-2,4-diene-1-carboxylate = 2-succinylbenzoate + H2O [RHEA:10196]
Member: isochorismate synthase (EC 5.4.4.2). Genes: menF (EV694_0803, A0A4R1FXB0)
  chorismate = isochorismate [RHEA:18985]
Member: 2-succinyl-5-enolpyruvyl-6-hydroxy-3-cyclohexene-1-carboxylic-acid synthase (EC 2.2.1.9). Genes: menD (EV694_0804, A0A4R1FUG5)
  isochorismate + 2-oxoglutarate + H(+) = 5-enolpyruvoyl-6-hydroxy-2-succinyl-cyclohex-3-ene-1-carboxylate + CO2 [RHEA:25593]
Member: 2-succinyl-6-hydroxy-2,4-cyclohexadiene-1-carboxylate synthase (EC 4.2.99.20). Genes: menH (EV694_0805, A0A4R1FXC0)
  5-enolpyruvoyl-6-hydroxy-2-succinyl-cyclohex-3-ene-1-carboxylate = (1R,6R)-6-hydroxy-2-succinyl-cyclohexa-2,4-diene-1-carboxylate + pyruvate [RHEA:25597]
Member: 1,4-dihydroxy-2-naphthoyl-CoA synthase (EC 4.1.3.36). Genes: menB (EV694_2087, A0A4R1FIM3)
  2-succinylbenzoyl-CoA + H(+) = 1,4-dihydroxy-2-naphthoyl-CoA + H2O [RHEA:26562]
